CMP-3-deoxy-D-manno-octulosonate biosynthesis in Lacipirellula parvula

Class: Nucleotide-sugar biosynthesis. Proteins placed by automatic annotation (unreviewed entries).

Sub-pathway: CMP-3-deoxy-D-manno-octulosonate from 3-deoxy-D-manno-octulosonate and CTP
Step 1 of 1: 3-deoxy-manno-octulosonate cytidylyltransferase (EC 2.7.7.38). Genes: kdsB (PLANPX_1436, A0A5K7X551)
  3-deoxy-alpha-D-manno-oct-2-ulosonate + CTP = CMP-3-deoxy-beta-D-manno-octulosonate + diphosphate [RHEA:23448]
